# Butanoate metabolism - Pseudomonas alkylphenolica
KEGG pathway palk00650
Organism: Pseudomonas alkylphenolica (Prokaryotes > Bacteria > other Gammaproteobacteria > Pseudomonas)
Genes are placed on KEGG's reference pathway by orthology. The organism may not use every step.
Class: Metabolism > Carbohydrate metabolism

## Ketone body biosynthesis, acetyl-CoA => acetoacetate/3-hydroxybutyrate/acetone (module M00088, partly present)
(1) Acetyl-CoA <=> Acetoacetyl-CoA. 2 Acetyl-CoA <=> CoA + Acetoacetyl-CoA (R00238, EC 2.3.1.9). Catalysed by acetyl-CoA C-acetyltransferase: PSAKL28_46920, PSAKL28_07410, PSAKL28_29980, PSAKL28_30770, PSAKL28_35430, PSAKL28_21750.
(2) Acetoacetyl-CoA + Acetyl-CoA => (S)-3-Hydroxy-3-methylglutaryl-CoA. Reaction R01978. No gene is listed for this step.
(3) (S)-3-Hydroxy-3-methylglutaryl-CoA => Acetoacetate + Acetyl-CoA. (S)-3-Hydroxy-3-methylglutaryl-CoA <=> Acetyl-CoA + Acetoacetate (R01360, EC 4.1.3.4). Catalysed by hydroxymethylglutaryl-CoA lyase: PSAKL28_34780.
(4) Acetoacetate <=> (R)-3-Hydroxybutanoate. (R)-3-Hydroxybutanoate + NAD+ <=> Acetoacetate + NADH + H+ (R01361, EC 1.1.1.30). Catalysed by 3-hydroxybutyrate dehydrogenase: PSAKL28_26830.
(5) From the product of step 3: Acetoacetate => Acetone. Reaction R01366. No gene is listed for this step.

## Further reactions
4-Aminobutanoate <=> Succinate semialdehyde. 4-Aminobutanoate + 2-Oxoglutarate <=> Succinate semialdehyde + L-Glutamate (R01648, EC 2.6.1.19). Catalysed by 5-aminovalerate/4-aminobutyrate aminotransferase: PSAKL28_01760.
Succinate semialdehyde => Succinate. Succinate semialdehyde + NAD+ + H2O <=> Succinate + NADH + H+ (R00713, EC 1.2.1.16, 1.2.1.24). Catalysed by succinate-semialdehyde dehydrogenase / glutarate-semialdehyde dehydrogenase: PSAKL28_33300, PSAKL28_01750; succinate-semialdehyde dehydrogenase: PSAKL28_24110.
Succinate semialdehyde => Succinate. Succinate semialdehyde + NADP+ + H2O <=> Succinate + NADPH + H+ (R00714, EC 1.2.1.16, 1.2.1.79). Catalysed by succinate-semialdehyde dehydrogenase / glutarate-semialdehyde dehydrogenase: PSAKL28_33300, PSAKL28_01750; succinate-semialdehyde dehydrogenase: PSAKL28_24110.
Acetoacetate <=> Acetoacetyl-CoA. Succinyl-CoA + Acetoacetate <=> Succinate + Acetoacetyl-CoA (R00410, EC 2.8.3.5). Catalysed by 3-oxoacid CoA-transferase subunit A: PSAKL28_32610; 3-oxoacid CoA-transferase subunit B: PSAKL28_32600.
Acetoacetate => Acetoacetyl-CoA. ATP + Acetoacetate + CoA <=> AMP + Diphosphate + Acetoacetyl-CoA (R01357, EC 6.2.1.16). Catalysed by acetoacetyl-CoA synthetase: PSAKL28_26850.
Succinate <=> Fumarate. Quinone + Succinate <=> Hydroquinone + Fumarate (R02164, EC 1.3.5.1). Catalysed by succinate dehydrogenase flavoprotein subunit: PSAKL28_36120; succinate dehydrogenase iron-sulfur subunit: PSAKL28_36110; succinate dehydrogenase cytochrome b subunit: PSAKL28_36140; succinate dehydrogenase membrane anchor subunit: PSAKL28_36130.
(R)-Malate <=> Pyruvate. (R)-Malate + NAD+ <=> Pyruvate + CO2 + NADH + H+ (R00215, EC 1.1.1.83). Catalysed by tartrate dehydrogenase/decarboxylase / D-malate dehydrogenase: PSAKL28_33270.
Pyruvate => (S)-2-Acetolactate. (S)-2-Acetolactate + CO2 <=> 2 Pyruvate (R00226, EC 2.2.1.6). Catalysed by acetolactate synthase I/II/III large subunit: PSAKL28_07630, PSAKL28_39280, PSAKL28_10240; acetolactate synthase I/III small subunit: PSAKL28_07640.
Diacetyl => (S)-Acetoin. Diacetyl + NADH + H+ <=> (S)-Acetoin + NAD+ (R09078, EC 1.1.1.304). Catalysed by meso-butanediol dehydrogenase / (S,S)-butanediol dehydrogenase / diacetyl reductase: PSAKL28_25580.
(S)-Acetoin <=> (S,S)-Butane-2,3-diol. (S,S)-Butane-2,3-diol + NAD+ <=> (S)-Acetoin + NADH + H+ (R03707, EC 1.1.1.76). Catalysed by meso-butanediol dehydrogenase / (S,S)-butanediol dehydrogenase / diacetyl reductase: PSAKL28_25580.
Butanal => Butanoyl-CoA. Butanal + CoA + NAD+ <=> Butanoyl-CoA + NADH + H+ (R01172, EC 1.2.1.10, 1.2.1.87). Catalysed by acetaldehyde/propanal dehydrogenase: PSAKL28_05970.
Butanoyl-CoA => Crotonoyl-CoA. Butanoyl-CoA + FAD <=> FADH2 + Crotonoyl-CoA (R01175, EC 1.3.8.1). Catalysed by butyryl-CoA dehydrogenase: PSAKL28_35420.
Crotonoyl-CoA => Butanoyl-CoA. Butanoyl-CoA + NAD+ <=> Crotonoyl-CoA + NADH + H+ (R01171, EC 1.3.1.44). Catalysed by enoyl-[acyl-carrier protein] reductase / trans-2-enoyl-CoA reductase (NAD+): PSAKL28_45140.
Crotonoyl-CoA <=> (S)-3-Hydroxybutanoyl-CoA. (S)-3-Hydroxybutanoyl-CoA <=> Crotonoyl-CoA + H2O (R03026, EC 4.2.1.17). Catalysed by enoyl-CoA hydratase: PSAKL28_35410; 3-hydroxyacyl-CoA dehydrogenase / enoyl-CoA hydratase / 3-hydroxybutyryl-CoA epimerase / enoyl-CoA isomerase: PSAKL28_16360.
(S)-3-Hydroxybutanoyl-CoA <=> Acetoacetyl-CoA. (S)-3-Hydroxybutanoyl-CoA + NAD+ <=> Acetoacetyl-CoA + NADH + H+ (R01975, EC 1.1.1.35). Catalysed by 3-hydroxyacyl-CoA dehydrogenase / enoyl-CoA hydratase / 3-hydroxybutyryl-CoA epimerase / enoyl-CoA isomerase: PSAKL28_16360; 3-hydroxyacyl-CoA dehydrogenase: PSAKL28_22170.
(S)-3-Hydroxybutanoyl-CoA <=> Acetoacetyl-CoA. (S)-3-Hydroxybutanoyl-CoA + NADP+ <=> Acetoacetyl-CoA + NADPH + H+ (R01976, EC 1.1.1.157). Catalysed by 3-hydroxybutyryl-CoA dehydrogenase: PSAKL28_21740.
(S)-3-Hydroxybutanoyl-CoA <=> (R)-3-Hydroxybutanoyl-CoA (R03276, EC 5.1.2.3). Catalysed by 3-hydroxyacyl-CoA dehydrogenase / enoyl-CoA hydratase / 3-hydroxybutyryl-CoA epimerase / enoyl-CoA isomerase: PSAKL28_16360.
(R)-3-Hydroxybutanoyl-CoA <=> Crotonoyl-CoA. (R)-3-Hydroxybutanoyl-CoA <=> Crotonoyl-CoA + H2O (R03027, EC 4.2.1.55). Catalysed by 3-hydroxybutyryl-CoA dehydratase: PSAKL28_38980.
(R)-3-Hydroxybutanoyl-CoA <=> Poly-beta-hydroxybutyrate. n (R)-3-Hydroxybutanoyl-CoA <=> Poly-beta-hydroxybutyrate + n CoA (R04254, EC 2.3.1.304). Catalysed by poly[(R)-3-hydroxyalkanoate] polymerase subunit PhaC: PSAKL28_22940, PSAKL28_48960, PSAKL28_48980.
2-Hydroxyglutarate <=> 2-Hydroxyglutaryl-CoA. Acetyl-CoA + 2-Hydroxyglutarate <=> Acetate + 2-Hydroxyglutaryl-CoA (R04000, EC 2.8.3.12). Catalysed by glutaconate CoA-transferase, subunit A: PSAKL28_09980; glutaconate CoA-transferase, subunit B: PSAKL28_09990.
Succinyl-CoA <=> Succinate. Succinyl-CoA + Acetate <=> Acetyl-CoA + Succinate (R10343, EC 2.8.3.18). Catalysed by succinyl-CoA:acetate CoA-transferase: PSAKL28_01350.
meso-2,3-Butanediol <=> (R)-Acetoin. meso-2,3-Butanediol + NAD+ <=> (R)-Acetoin + NADH + H+ (R10505, EC 1.1.1.-). Catalysed by meso-butanediol dehydrogenase / (S,S)-butanediol dehydrogenase / diacetyl reductase: PSAKL28_25580.

## Compounds on the reference map, across all species
Pyruvate; Acetyl-CoA; L-Glutamate; 2-Oxoglutarate; Succinate; Succinyl-CoA; Fumarate; Methanol; Butanoyl-CoA; Acetoacetate; Acetone; Succinate semialdehyde; Butanoic acid; Acetoacetyl-CoA; 4-Aminobutanoate; (S)-3-Hydroxy-3-methylglutaryl-CoA; (R)-Malate; Diacetyl; (R)-Acetoin; Crotonoyl-CoA; 4-Hydroxybutanoic acid; (R)-3-Hydroxybutanoate; (S)-3-Hydroxybutanoyl-CoA; Maleic acid; Butanal; (S)-Acetoin; Propan-2-ol; Vinylacetyl-CoA; Glutaconyl-1-CoA; Butanoylphosphate; 2-Hydroxyglutarate; (R,R)-Butane-2,3-diol; (S,S)-Butane-2,3-diol; 2-Hydroxyglutaryl-CoA; (R)-3-Hydroxybutanoyl-CoA; (R)-3-((R)-3-Hydroxybutanoyloxy)butanoate; (S)-2-Acetolactate; 1-Butanol; Poly-beta-hydroxybutyrate; 3-Butynoate; 3-Butyn-1-al; 3-Butyn-1-ol; 4-Hydroxybutyryl-CoA; Methyl acetate; meso-2,3-Butanediol; Propane; Butane

## Related pathways
Glycolysis / Gluconeogenesis; Citrate cycle (TCA cycle); Alanine, aspartate and glutamate metabolism; Arginine and proline metabolism; Pyruvate metabolism; Vitamin B6 metabolism
